MapMan bin: Protein modification > lipidation > Cys-linked S-acylation > acyl-protein thioesterase (APT)
Species: Glycine max
Database: MapMan bin assignment (MapMan store resource 533)
Identifier: 18.3.3.7
Parent bin: Protein modification > lipidation > Cys-linked S-acylation

Genes assigned to this bin (8):
LOC100781212, LOC100782153, LOC100791683, LOC100796190, LOC100798395, LOC100799769, LOC100811642, LOC100816153
